# Nutrient uptake > phosphorus assimilation > phosphate homeostasis

Organism: Phyllostachys edulis
Source: MapMan bin assignment (PLAZA 5.0)

Nutrient uptake > phosphorus assimilation > phosphate homeostasis > E2 ubiquitin-conjugating protein (PHO2) (3):
PH02Gene01398, PH02Gene13220, PH02Gene20236

Nutrient uptake > phosphorus assimilation > phosphate homeostasis > E3 ubiquitin ligase (NLA) (6):
- PH02Gene18820
- PH02Gene21763
- PH02Gene30844
- PH02Gene32647
- PH02Gene33875
- PH02Gene40613

Identifier: 25.3.3
Parent bin: Nutrient uptake > phosphorus assimilation
Child terms with annotated genes: Nutrient uptake > phosphorus assimilation > phosphate homeostasis > E2 ubiquitin-conjugating protein (PHO2) (3); Nutrient uptake > phosphorus assimilation > phosphate homeostasis > E3 ubiquitin ligase (NLA) (6)
